A KEGG organism pathway
Organism: Kitasatospora setae (Prokaryotes > Bacteria > Actinomycetota > Kitasatospora)
Derived from the reference map by orthology, which does not show that the pathway is active here.

Reaction sequence 1:
(1) Pyruvate + Thiamin diphosphate => 2-(alpha-Hydroxyethyl)thiamine diphosphate. Pyruvate + Thiamin diphosphate <=> 2-(alpha-Hydroxyethyl)thiamine diphosphate + CO2 (R00014, EC 1.2.4.1). Catalysed by pyruvate dehydrogenase E1 component: aceE (KSE_24830).
(2) 2-(alpha-Hydroxyethyl)thiamine diphosphate + Enzyme N6-(lipoyl)lysine <=> [Dihydrolipoyllysine-residue acetyltransferase] S-acetyldihydrolipoyllysine + Thiamin diphosphate (R03270, EC 1.2.4.1). Catalysed by pyruvate dehydrogenase E1 component: aceE.
(3) [Dihydrolipoyllysine-residue acetyltransferase] S-acetyldihydrolipoyllysine => Acetyl-CoA + Enzyme N6-(dihydrolipoyl)lysine. Acetyl-CoA + Enzyme N6-(dihydrolipoyl)lysine <=> CoA + [Dihydrolipoyllysine-residue acetyltransferase] S-acetyldihydrolipoyllysine (R02569, EC 2.3.1.12). Catalysed by pyruvate dehydrogenase E2 component (dihydrolipoyllysine-residue acetyltransferase): sucB (KSE_22170).
* Alternative to steps 1-3: Pyruvate => Acetyl-CoA. Pyruvate + CoA + NAD+ <=> Acetyl-CoA + CO2 + NADH + H+ (R00209, EC 1.2.1.104). Catalysed by pyruvate dehydrogenase E1 component: aceE; dihydrolipoyl dehydrogenase: lpd1 (KSE_22160), lpd2 (KSE_61140); pyruvate dehydrogenase E2 component (dihydrolipoyllysine-residue acetyltransferase): sucB.
(4) Enzyme N6-(dihydrolipoyl)lysine <=> Enzyme N6-(lipoyl)lysine. Enzyme N6-(dihydrolipoyl)lysine + NAD+ <=> Enzyme N6-(lipoyl)lysine + NADH + H+ (R07618, EC 1.8.1.4). Catalysed by dihydrolipoyl dehydrogenase: lpd1, lpd2.

Reaction sequence 2:
(1) Octanoyl-[acp] => [Lipoyl-carrier protein E2]-N6-octanoyl-L-lysine. Octanoyl-[acp] + Lipoyl-carrier protein E2 <=> [Lipoyl-carrier protein E2]-N6-octanoyl-L-lysine + Acyl-carrier protein (R12427, EC 2.3.1.181). Catalysed by lipoyl(octanoyl) transferase: lipB (KSE_22260).
(2) [Lipoyl-carrier protein E2]-N6-octanoyl-L-lysine => Enzyme N6-(dihydrolipoyl)lysine. [Lipoyl-carrier protein E2]-N6-octanoyl-L-lysine + [Fe-S] cluster scaffold protein carrying a [4Fe-4S]2+ cluster + 2 S-Adenosyl-L-methionine + 2 Reduced [2Fe-2S] ferredoxin + 8 H+ <=> Enzyme N6-(dihydrolipoyl)lysine + [Fe-S] cluster scaffold protein + 2 Hydrogen sulfide + 4 Fe2+ + 2 L-Methionine + 2 5'-Deoxyadenosine + 2 Oxidized [2Fe-2S] ferredoxin (R12423, EC 2.8.1.8). Catalysed by lipoyl synthase: lipA (KSE_22270).
(3) From the substrate of step 1: Octanoyl-[acp] => [Glycine cleavage system H]-N6-octanoyl-L-lysine. Octanoyl-[acp] + Glycine cleavage system H <=> [Glycine cleavage system H]-N6-octanoyl-L-lysine + Acyl-carrier protein (R12428, EC 2.3.1.181). Catalysed by lipoyl(octanoyl) transferase: lipB.
(4) [Glycine cleavage system H]-N6-octanoyl-L-lysine => Dihydrolipoylprotein. [Glycine cleavage system H]-N6-octanoyl-L-lysine + [Fe-S] cluster scaffold protein carrying a [4Fe-4S]2+ cluster + 2 S-Adenosyl-L-methionine + 2 Reduced [2Fe-2S] ferredoxin + 8 H+ <=> Dihydrolipoylprotein + [Fe-S] cluster scaffold protein + 2 Hydrogen sulfide + 4 Fe2+ + 2 L-Methionine + 2 5'-Deoxyadenosine + 2 Oxidized [2Fe-2S] ferredoxin (R12424, EC 2.8.1.8). Catalysed by lipoyl synthase: lipA.

Reaction sequence 3:
(1) Glycine + Lipoylprotein <=> [Protein]-S8-aminomethyldihydrolipoyllysine + CO2 (R03425, EC 1.4.4.2). Catalysed by glycine cleavage system P protein (glycine dehydrogenase): gcvP (KSE_15260).
(2) [Protein]-S8-aminomethyldihydrolipoyllysine + Tetrahydrofolate <=> Dihydrolipoylprotein + 5,10-Methylenetetrahydrofolate + Ammonia (R04125, EC 2.1.2.10). Catalysed by glycine cleavage system T protein (aminomethyltransferase): gcvT (KSE_50890).
(3) Dihydrolipoylprotein <=> Lipoylprotein. Dihydrolipoylprotein + NAD+ <=> Lipoylprotein + NADH + H+ (R03815, EC 1.8.1.4). Catalysed by dihydrolipoyl dehydrogenase: lpd1, lpd2.
(4) From the substrate of step 2: Glycine + Tetrahydrofolate => Ammonia + 5,10-Methylenetetrahydrofolate. Glycine + Tetrahydrofolate + NAD+ <=> 5,10-Methylenetetrahydrofolate + Ammonia + CO2 + NADH + H+ (R01221, EC 1.4.1.27). Catalysed by glycine cleavage system P protein (glycine dehydrogenase): gcvP; dihydrolipoyl dehydrogenase: lpd1, lpd2; glycine cleavage system T protein (aminomethyltransferase): gcvT; glycine cleavage system H protein: gcvH (KSE_50880).

Further reactions:
* Links Enzyme N6-(dihydrolipoyl)lysine + 2-Methylpropanoyl-CoA and [Dihydrolipoyllysine-residue (2-methylpropanoyl)transferase] S-(2-methylpropanoyl)dihydrolipoyllysine. 2-Methylpropanoyl-CoA + Enzyme N6-(dihydrolipoyl)lysine <=> CoA + [Dihydrolipoyllysine-residue (2-methylpropanoyl)transferase] S-(2-methylpropanoyl)dihydrolipoyllysine (R02662, EC 2.3.1.168). Catalysed by 2-oxoisovalerate dehydrogenase E2 component (dihydrolipoyl transacylase): bkdH (KSE_38650), bkdC (KSE_39730).
* Links Enzyme N6-(dihydrolipoyl)lysine + (S)-2-Methylbutanoyl-CoA and [Dihydrolipoyllysine-residue (2-methylpropanoyl)transferase] S-(2-methylbutanoyl)dihydrolipoyllysine. (S)-2-Methylbutanoyl-CoA + Enzyme N6-(dihydrolipoyl)lysine <=> CoA + [Dihydrolipoyllysine-residue (2-methylpropanoyl)transferase] S-(2-methylbutanoyl)dihydrolipoyllysine (R03174, EC 2.3.1.168). Catalysed by 2-oxoisovalerate dehydrogenase E2 component (dihydrolipoyl transacylase): bkdH, bkdC.
* Links Enzyme N6-(dihydrolipoyl)lysine + 3-Methylbutanoyl-CoA and [Dihydrolipoyllysine-residue (2-methylpropanoyl)transferase] S-(3-methylbutanoyl)dihydrolipoyllysine. 3-Methylbutanoyl-CoA + Enzyme N6-(dihydrolipoyl)lysine <=> CoA + [Dihydrolipoyllysine-residue (2-methylpropanoyl)transferase] S-(3-methylbutanoyl)dihydrolipoyllysine (R04097, EC 2.3.1.168). Catalysed by 2-oxoisovalerate dehydrogenase E2 component (dihydrolipoyl transacylase): bkdH, bkdC.
* 2-Oxoglutarate + Thiamin diphosphate => 3-Carboxy-1-hydroxypropyl-ThPP. 2-Oxoglutarate + Thiamin diphosphate <=> 3-Carboxy-1-hydroxypropyl-ThPP + CO2 (R00621, EC 1.2.4.2). Catalysed by multifunctional 2-oxoglutarate metabolism enzyme: KSE_49630, KSE_59230.
* 3-Carboxy-1-hydroxypropyl-ThPP + Enzyme N6-(lipoyl)lysine <=> [Dihydrolipoyllysine-residue succinyltransferase] S-succinyldihydrolipoyllysine + Thiamin diphosphate (R03316, EC 1.2.4.2). Catalysed by multifunctional 2-oxoglutarate metabolism enzyme: KSE_49630, KSE_59230.
* Links Thiamin diphosphate + 3-Methyl-2-oxobutanoic acid and 2-Methyl-1-hydroxypropyl-ThPP. 3-Methyl-2-oxobutanoic acid + Thiamin diphosphate <=> 2-Methyl-1-hydroxypropyl-ThPP + CO2 (R07599, EC 1.2.4.4). Catalysed by 2-oxoisovalerate dehydrogenase E1 component subunit alpha: bkdF (KSE_38670), bkdA (KSE_39710); 2-oxoisovalerate dehydrogenase E1 component subunit beta: bkdG (KSE_38660), bkdB (KSE_39720).
* Links 2-Methyl-1-hydroxypropyl-ThPP + Enzyme N6-(lipoyl)lysine and Thiamin diphosphate + [Dihydrolipoyllysine-residue (2-methylpropanoyl)transferase] S-(2-methylpropanoyl)dihydrolipoyllysine. 2-Methyl-1-hydroxypropyl-ThPP + Enzyme N6-(lipoyl)lysine <=> [Dihydrolipoyllysine-residue (2-methylpropanoyl)transferase] S-(2-methylpropanoyl)dihydrolipoyllysine + Thiamin diphosphate (R07600, EC 1.2.4.4). Catalysed by 2-oxoisovalerate dehydrogenase E1 component subunit alpha: bkdF, bkdA; 2-oxoisovalerate dehydrogenase E1 component subunit beta: bkdG, bkdB.
* Links Thiamin diphosphate + 4-Methyl-2-oxopentanoate and 3-Methyl-1-hydroxybutyl-ThPP. 4-Methyl-2-oxopentanoate + Thiamin diphosphate <=> 3-Methyl-1-hydroxybutyl-ThPP + CO2 (R07601, EC 1.2.4.4). Catalysed by 2-oxoisovalerate dehydrogenase E1 component subunit alpha: bkdF, bkdA; 2-oxoisovalerate dehydrogenase E1 component subunit beta: bkdG, bkdB.
* Links 3-Methyl-1-hydroxybutyl-ThPP + Enzyme N6-(lipoyl)lysine and Thiamin diphosphate + [Dihydrolipoyllysine-residue (2-methylpropanoyl)transferase] S-(3-methylbutanoyl)dihydrolipoyllysine. 3-Methyl-1-hydroxybutyl-ThPP + Enzyme N6-(lipoyl)lysine <=> [Dihydrolipoyllysine-residue (2-methylpropanoyl)transferase] S-(3-methylbutanoyl)dihydrolipoyllysine + Thiamin diphosphate (R07602, EC 1.2.4.4). Catalysed by 2-oxoisovalerate dehydrogenase E1 component subunit alpha: bkdF, bkdA; 2-oxoisovalerate dehydrogenase E1 component subunit beta: bkdG, bkdB.
* Links Thiamin diphosphate + (S)-3-Methyl-2-oxopentanoic acid and 2-Methyl-1-hydroxybutyl-ThPP. (S)-3-Methyl-2-oxopentanoic acid + Thiamin diphosphate <=> 2-Methyl-1-hydroxybutyl-ThPP + CO2 (R07603, EC 1.2.4.4). Catalysed by 2-oxoisovalerate dehydrogenase E1 component subunit alpha: bkdF, bkdA; 2-oxoisovalerate dehydrogenase E1 component subunit beta: bkdG, bkdB.
* Links 2-Methyl-1-hydroxybutyl-ThPP + Enzyme N6-(lipoyl)lysine and Thiamin diphosphate + [Dihydrolipoyllysine-residue (2-methylpropanoyl)transferase] S-(2-methylbutanoyl)dihydrolipoyllysine. 2-Methyl-1-hydroxybutyl-ThPP + Enzyme N6-(lipoyl)lysine <=> [Dihydrolipoyllysine-residue (2-methylpropanoyl)transferase] S-(2-methylbutanoyl)dihydrolipoyllysine + Thiamin diphosphate (R07604, EC 1.2.4.4). Catalysed by 2-oxoisovalerate dehydrogenase E1 component subunit alpha: bkdF, bkdA; 2-oxoisovalerate dehydrogenase E1 component subunit beta: bkdG, bkdB.
* [Dihydrolipoyllysine-residue succinyltransferase] S-succinyldihydrolipoyllysine => Succinyl-CoA + Enzyme N6-(dihydrolipoyl)lysine. Succinyl-CoA + Enzyme N6-(dihydrolipoyl)lysine <=> CoA + [Dihydrolipoyllysine-residue succinyltransferase] S-succinyldihydrolipoyllysine (R02570, EC 2.3.1.61). Catalysed by multifunctional 2-oxoglutarate metabolism enzyme: KSE_49630, KSE_59230.

Name of this pathway: Lipoic acid metabolism - Kitasatospora setae
KEGG pathway ksk00785
Class: Metabolism > Metabolism of cofactors and vitamins

Modules complete in this genome:
* Glycine cleavage system (M00621)
* Pyruvate oxidation, pyruvate => acetyl-CoA (M00307)
* Lipoic acid biosynthesis, plants and bacteria, octanoyl-ACP => dihydrolipoyl-E2/H (M00881)
